CTP biosynthesis via de novo pathway in Gluconobacter aidae

Class: Pyrimidine metabolism. Proteins placed by automatic annotation (unreviewed entries).

Sub-pathway: UDP from UMP (UMPK route)
Step 1 of 1: UMP kinase (EC 2.7.4.22). Genes: pyrH (GFJ39_09855, A0A7X1SQU1)
  UMP + ATP = UDP + ADP [RHEA:24400]

Sub-pathway: CTP from UDP
Step 2 of 2: CTP synthase (glutamine hydrolyzing) (EC 6.3.4.2). Genes: pyrG (GFJ39_06445, A0A7X1VN19)
  UTP + L-glutamine + ATP + H2O = CTP + L-glutamate + ADP + phosphate + 2 H(+) [RHEA:26426]
  L-glutamine + H2O = L-glutamate + NH4(+) [RHEA:15889]
  UTP + NH4(+) + ATP = CTP + ADP + phosphate + 2 H(+) [RHEA:16597]
